AGORA2 Bacteroides salyersiae CL02T12C01: Fructose and mannose metabolism
Organism: Bacteroides salyersiae CL02T12C01
23 reactions and 49 genes.

1. Allulose 6-phosphate epimerase, EC 5.1.3, 5.1.3.-
   Allulose 6-phosphate <-> D-Fructose 6-phosphate  (cytosol)
   Genes: HMPREF1071_RS12865

2. ADP:D-fructose-6-phosphate 1-phosphotransferase
   ADP + D-Fructose 6-phosphate <-> AMP + D-Fructose 1,6-bisphosphate + H+  (cytosol)
   Genes: WP_007479071.1 or HMPREF1071_RS09725 or HMPREF1071_RS06130

3. Mannose-6-Phosphate Isomerase, EC 5.3.1.8
   D-Mannose 6-phosphate <-> D-Fructose 6-phosphate  (cytosol)
   Genes: (RB604_RS12365 or WP_007479654.1 or HMPREF1071_RS12215 or WP_007481890.1) or (HMPREF1071_RS19280 or HMPREF1071_RS08610)

4. D-Fructose 1-Phosphate D-Glyceraldehyde-3-Phosphate-Lyase, EC 4.1.2.13
   D-Fructose 1-phosphate <-> Dihydroxyacetone phosphate + D-Glyceraldehyde  (cytosol)
   Genes: HMPREF1071_RS17135

5. L-fuculose 1-phosphate aldolase, EC 4.1.2.17
   L-Fuculose 1-phosphate <-> Dihydroxyacetone phosphate + (S)-lactaldehyde  (cytosol)
   Genes: HMPREF1071_RS07030

6. Rhamnulose-1-phosphate aldolase, EC 4.1.2.19
   L-Rhamnulose 1-phosphate <-> Dihydroxyacetone phosphate + (S)-lactaldehyde  (cytosol)
   Genes: HMPREF1071_RS04725 or rhaD

7. Triokinase, EC 2.7.1.28
   ATP + D-Glyceraldehyde -> ADP + Glyceraldehyde 3-phosphate + H+  (cytosol)
   Genes: WP_007480307.1 or HMPREF1071_RS11415

8. Fructose-2, 6-Bisphosphate 2-Phosphatase, EC 3.1.3.46
   beta-D-fructofuranose 2,6-bisphosphate(4-) + H2O -> D-Fructose 6-phosphate + phosphate  (cytosol)
   Genes: HMPREF1071_RS04340 or RB604_RS07130 or HMPREF1071_RS13110 or HMPREF1071_RS04345

9. L-fucose isomerase, EC 5.3.1.25
   L-fucose <-> L-fuculose  (cytosol)
   Genes: HMPREF1071_RS07040 or fucI

10. L-fuculokinase, EC 2.7.1.51
   ATP + L-fuculose -> ADP + L-Fuculose 1-phosphate + H+  (cytosol)
   Genes: HMPREF1071_RS07025

11. Hexokinase (D-Mannose:ATP), EC 2.7.1.1, 2.7.1.7
   ATP + D-Mannose -> ADP + H+ + D-Mannose 6-phosphate  (cytosol)

12. Phosphomannomutase, EC 5.4.2.8
   D-Mannose 1-phosphate <-> D-Mannose 6-phosphate  (cytosol)
   Genes: HMPREF1071_RS20445

13. mannose-1-phosphate guanylyltransferase, EC 2.7.7.13
   GTP + H+ + D-Mannose 1-phosphate -> GDP-alpha-D-mannose(2-) + Diphosphate  (cytosol)
   Genes: (WP_007482554.1 or RB604_RS02590) or (WP_007482554.1 or RB604_RS02590)

14. GDP-D-Mannose Dehydratase, EC 4.2.1.47
   GDP-alpha-D-mannose(2-) -> GDP-4-dehydro-6-deoxy-alpha-D-mannose(2-) + H2O  (cytosol)
   Genes: gmd or HMPREF1071_RS13195

15. GDP-L-Fucose Synthase, EC 1.1.1.271
   GDP-4-dehydro-6-deoxy-alpha-D-mannose(2-) + H+ + NADPH -> GDP-L-fucose(2-) + NADP+  (cytosol)
   Genes: HMPREF1071_RS13190

16. Mannose-1-Phosphate Guanylyltransferase (GDP), EC 2.7.7.22
   GDP + H+ + D-Mannose 1-phosphate -> GDP-alpha-D-mannose(2-) + phosphate  (cytosol)
   Genes: HMPREF1071_RS10045 or HMPREF1071_RS10045

17. Alpha-galactosidase (EC 3.2.1.22)
   H2O + mannotriose (beta-1,4) <-> D-Galactose + Melibiose  (cytosol)
   Genes: RB604_RS02675 or HMPREF1071_RS09960 or HMPREF1071_RS16865 or HMPREF1071_RS07010

18. L-rhamnose isomerase, EC 5.3.1.14
   L-Rhamnose <-> L-Rhamnulose  (cytosol)
   Genes: (HMPREF1071_RS04735 or WP_007478945.1) or (HMPREF1071_RS04735 or WP_007478945.1)

19. rhamnulokinase, EC 2.7.1.5
   ATP + L-Rhamnulose -> ADP + H+ + L-Rhamnulose 1-phosphate  (cytosol)
   Genes: rhaB or HMPREF1071_RS04740

20. D-Sorbitol Dehydrogenase (D-Fructose Producing), EC 1.1.1.14, 1.1.1.15
   NAD+ + D-glucitol -> D-Fructose + H+ + NADH  (cytosol)
   Genes: HMPREF1071_RS02825 or WP_007478647.1

21. Hexokinase (D-Fructose:ATP), EC 2.7.1.1, 2.7.1.4
   ATP + D-Fructose -> ADP + D-Fructose 6-phosphate + H+  (cytosol)

22. xylose isomerase, EC 5.3.1.5
   D-glucose <-> D-Fructose  (cytosol)
   Genes: (xylA or HMPREF1071_RS14785) or (HMPREF1071_RS19285 or RB604_RS21310 or HMPREF1071_RS20790 or RB604_RS17760 or RB604_RS17745)

23. salicylaldehyde:NAD+ oxidoreductase
   H2O + NAD+ + Salicylaldehyde <-> 2 H+ + NADH + Salicylic acid, o-Hydroxybenzoic acid  (cytosol)
   Genes: RB604_RS06215 or HMPREF1071_RS05950

Genes: WP_007479071.1, HMPREF1071_RS09725, HMPREF1071_RS06130, HMPREF1071_RS12865, HMPREF1071_RS17135, HMPREF1071_RS04340, RB604_RS07130, HMPREF1071_RS13110, HMPREF1071_RS04345, HMPREF1071_RS07040, fucI, HMPREF1071_RS07025, HMPREF1071_RS07030, HMPREF1071_RS13190, gmd, HMPREF1071_RS13195, WP_007482554.1, RB604_RS02590, HMPREF1071_RS10045, RB604_RS12365, WP_007479654.1, HMPREF1071_RS12215, WP_007481890.1, HMPREF1071_RS19280, HMPREF1071_RS08610, RB604_RS02675, HMPREF1071_RS09960, HMPREF1071_RS16865, HMPREF1071_RS07010, HMPREF1071_RS20445, HMPREF1071_RS04735, WP_007478945.1, rhaB, HMPREF1071_RS04740, HMPREF1071_RS04725, rhaD, HMPREF1071_RS02825, WP_007478647.1, RB604_RS06215, HMPREF1071_RS05950, WP_007480307.1, HMPREF1071_RS11415, xylA, HMPREF1071_RS14785, HMPREF1071_RS19285, RB604_RS21310, HMPREF1071_RS20790, RB604_RS17760, RB604_RS17745